A pathway in Mus musculus.

Interactions:
- SLN -| Atp2a1 (PMID 12032137, 12692302)
- Pln -| Atp2a1 (PMID 12692302)
- Nfatc2ip binds Nfatc2
- Nfatc2ip binds Traf1
- Nfatc2ip binds Traf2
- Nfatc2ip binds Prmt1
- Prmt1 stimulates Il4
- Spns1 binds sphingolipids
- sphingolipids is linked to transporter
- Cd19 binds Cd81:Ifitm6:Cr2:CD19/CD21 complex:Cd19 complex (PMID 23210908)
- Cd19 binds Cd82 (PMID 9804823)
- Cd19 binds Vav2 (PMID 11080163)
- Cd81:Ifitm6:Cr2:CD19/CD21 complex:Cd19 complex stimulates [B cell receptor signaling]
- Vav2 binds Grb2 (PMID 11606575)
- Atxn2l is linked to unknown function
- Atxn2l binds Mpl (PMID 11784712)
- Tufm is linked to function suspected in mitochondria involved in disease syndromes, such as s ensorineural deafness, diabetes, and retinopathy (PMID 9545647)
- Sh2b1 binds Grb2 (PMID 9742218)
- Sh2b1 binds Insr (PMID 9742218)
- Sh2b1 binds Jak2 (PMID 9343427)
- Grb2 stimulates [Insulin signaling]
- Insr stimulates [Insulin signaling]
- Jak2 stimulates [Growth hormone signaling]
- Rabep2 binds Rab4a (PMID 29425100)
- Rabep2 binds Rabgef1:Rabep2 complex
- Rabep2 binds Sdccag8 (PMID 27224062)
- Rab4a binds Kdr (PMID 29425100)
- Kdr binds [VEGF signaling] (PMID 29425100)
- Rabgef1:Rabep2 complex binds Rab5a
- Sdccag8 stimulates [Hedgehog signaling] (PMID 27224062)
- Sdccag8 stimulates [Primary cilium development] (PMID 27224062)
- ATP => ADP [endoplasmic reticulum] (catalysed by Atp2a1; Rhea 18105)
- Ca²⁺ -> Ca²⁺ [endoplasmic reticulum] (catalysed by Atp2a1; Rhea 18105)
- C3 binds Cr2 (PMID 23210908)
- translocation -> translocation

Also drawn, without a connecting line: MIR4517; Lat; hsa-mir-4721; ATP2A1-AS1

Genes and proteins (31): Lat, Traf1, Vav2, Cd81, Cd82, Kdr, Nfatc2ip, Sh2b1, Cd19, Ifitm6, Rab5a, Prmt1, Pln, Grb2, Mpl, Atp2a1, Jak2, Rabep2, Nfatc2, Cr2, Atxn2l, C3, Sdccag8, Rab4a, Rabgef1, Tufm, Spns1, Sln, Il4, Insr, Traf2

Metabolites: sphingolipids, ATP, ADP, Ca²⁺

Pathway name: 16p11.2 distal deletion syndrome
Mus musculus pathway, WikiPathways WP4950
This pathway was inferred from Homo sapiens pathway WP4950.gpml (WP4950_r139952) with a 89.0% conversion rate.
Classified as: chromosome 16p11.2 deletion syndrome; genetic disease; disease pathway

16p11.2 distal deletion syndrome is a rare genetic disorder (copy number variation) caused by a deletion on chromosome 16 in the range 28.74-28.95-Mb. The breakpoints in this pathway are chr16:28,823,196-29,046,783	(GHCh37) from Kendall et al. 2017 https://doi.org/10.1016/j.biopsych.2016.08.014.

Linked pathways: B cell receptor signaling; Hedgehog signaling; Growth hormone signaling; Primary cilium development; VEGF signaling; Insulin signaling
Diagram labels: RNA gene; Cytosol; endoplasmatic or sarcoplasmatic reticulum
Notes on components:
- Cd81: also known as TAPA-1 or Tspan-28
- Ifitm6: also known as CD225
- Cr2: also known as CD21
References:
- Kotani K et al. (1998) SH2-Balpha is an insulin-receptor adapter protein and substrate that interacts with the activation loop of the insulin-receptor kinase. Biochem J. PMID 9742218
- Shah ZH et al. (1998) Chromosomal locations of three human nuclear genes (RPSM12, TUFM, and AFG3L1) specifying putative components of the mitochondrial gene expression apparatus. Genomics. PMID 9545647
- Asahi M et al. (2002) Sarcolipin inhibits polymerization of phospholamban to induce superinhibition of sarco(endo)plasmic reticulum Ca2+-ATPases (SERCAs). J Biol Chem. PMID 12032137
- Horváth G et al. (1998) CD19 is linked to the integrin-associated tetraspans CD9, CD81, and CD82. J Biol Chem. PMID 9804823
- Bourguignon LY et al. (2001) Hyaluronan promotes CD44v3-Vav2 interaction with Grb2-p185(HER2) and induces Rac1 and Ras signaling during ovarian tumor cell migration and growth. J Biol Chem. PMID 11606575
- Meunier C et al. (2002) Cloning and characterization of a family of proteins associated with Mpl. J Biol Chem. PMID 11784712
- Doody GM et al. (2000) Vav-2 controls NFAT-dependent transcription in B- but not T-lymphocytes. EMBO J. PMID 11080163
- Rui L et al. (1997) Identification of SH2-Bbeta as a substrate of the tyrosine kinase JAK2 involved in growth hormone signaling. Mol Cell Biol. PMID 9343427
- Kofler N et al. (2018) The Rab-effector protein RABEP2 regulates endosomal trafficking to mediate vascular endothelial growth factor receptor-2 (VEGFR2)-dependent signaling. J Biol Chem. PMID 29425100
- Wang K et al. (2012) CD19: a biomarker for B cell development, lymphoma diagnosis and therapy. Exp Hematol Oncol. PMID 23210908
- Asahi M et al. (2003) Sarcolipin regulates sarco(endo)plasmic reticulum Ca2+-ATPase (SERCA) by binding to transmembrane helices alone or in association with phospholamban. Proc Natl Acad Sci U S A. PMID 12692302
- Airik R et al. (2016) SDCCAG8 Interacts with RAB Effector Proteins RABEP2 and ERC1 and Is Required for Hedgehog Signaling. PLoS One. PMID 27224062